immunoglobulin light chain amyloidosis
Mus musculus, Rat Genome Database disease ontology annotations

An amyloidosis that is characterized by misfolded and aggregated amyloidogenic immunoglobulin light chains produced by marrow clonal plasma cells.

Identifier: DOID:0080933
Synonyms: AL amyloidosis; light chain amyloidosis; Primary AL amyloidosis; primary amyloid; Primary Amyloidosis; Primary systemic AL amyloidosis
Parent terms: is a heart disease; is a liver disease; is a kidney disease; is a inherited metabolic disorder; is a amyloidoma; is a amyloidosis
Evidence codes: ISO sequence orthology

Genes annotated directly (4):
- Mmp1a (matrix metallopeptidase 1a (interstitial collagenase)): ISO PMID:16164636
- Mmp1b (matrix metallopeptidase 1b (interstitial collagenase)): ISO PMID:16164636
- Mmp3 (matrix metallopeptidase 3): ISO PMID:16164636
- Mmp2 (matrix metallopeptidase 2): ISO PMID:16164636
